Organism: Glycomyces albidus. Proteins placed by automatic annotation (unreviewed entries).

Other members. Genes: GFD30_06100 (A0A6L5G672), GFD30_07865 (A0A6L5G769)

Pathway: xylan degradation (glycan degradation) in Glycomyces albidus.
